Organism: Lutibacter oricola. Proteins placed by automatic annotation (unreviewed entries).

Member: lipid IVA 3-deoxy-D-manno-octulosonic acid transferase (EC 2.4.99.12). Genes: SAMN05444411_101367 (A0A1H2S1T9)
  lipid IVA (E. coli) + CMP-3-deoxy-beta-D-manno-octulosonate = alpha-Kdo-(2->6)-lipid IVA (E. coli) + CMP + H(+) [RHEA:28066]

Pathway: LPS core biosynthesis (bacterial outer membrane biogenesis) in Lutibacter oricola.
